Organism: Utricularia gibba
Source: MapMan bin assignment (PLAZA 5.0)

Subunit beta (1):
unitig_62.g23535

MapMan bin: Photosynthesis > calvin cycle > ribulose-1,5-bisphosphat carboxylase/oxygenase (RuBisCo) activity > RuBisCo assembly > CPN60 chaperonin heterodimer
Identifier: 1.2.1.2.1
Parent bin: Photosynthesis > calvin cycle > ribulose-1,5-bisphosphat carboxylase/oxygenase (RuBisCo) activity > RuBisCo assembly
Child terms with annotated genes: Photosynthesis > calvin cycle > ribulose-1,5-bisphosphat carboxylase/oxygenase (RuBisCo) activity > RuBisCo assembly > CPN60 chaperonin heterodimer > subunit beta (1)
